MapMan bin: RNA processing > RNA modification > acetylation > adaptor protein
Species: Brassica oleracea
Database: MapMan bin assignment (PLAZA 5.0)
Identifier: 16.5.9.2
Parent bin: RNA processing > RNA modification > acetylation

Genes assigned to this bin (2):
- BolC3t13156H
- BolC9t59282H
